Protoporphyrin-IX biosynthesis in Georgenia yuyongxinii

Class: Porphyrin-containing compound metabolism. Proteins placed by automatic annotation (unreviewed entries).

Sub-pathway: 5-aminolevulinate from L-glutamyl-tRNA(Glu)
Step 1 of 2: glutamyl-tRNA reductase (EC 1.2.1.70). Genes: hemA (FJ693_19970, A0A552WJB7)
  (S)-4-amino-5-oxopentanoate + tRNA(Glu) + NADP(+) = L-glutamyl-tRNA(Glu) + NADPH + H(+) [RHEA:12344]
Step 2 of 2: glutamate-1-semialdehyde 2,1-aminomutase (EC 5.4.3.8). Genes: hemL (FJ693_07515, A0A552WTB7)
  (S)-4-amino-5-oxopentanoate = 5-aminolevulinate [RHEA:14265]

Sub-pathway: coproporphyrinogen-III from 5-aminolevulinate
Step 1 of 4: porphobilinogen synthase (EC 4.2.1.24). Genes: hemB (FJ693_07520, A0A552WTH6)
  2 5-aminolevulinate = porphobilinogen + 2 H2O + H(+) [RHEA:24064]
Step 3 of 4: uroporphyrinogen-III synthase (EC 4.2.1.75). Genes: FJ693_07525 (A0A552WTH8)
  hydroxymethylbilane = uroporphyrinogen III + H2O [RHEA:18965]
Step 4 of 4: uroporphyrinogen decarboxylase (EC 4.1.1.37). Genes: hemE (FJ693_19965, A0A552WJD3)
  uroporphyrinogen III + 4 H(+) = coproporphyrinogen III + 4 CO2 [RHEA:19865]
